Pathway: Ubiquinone and other terpenoid-quinone biosynthesis - Maribellus comscasis
KEGG pathway mcos00130
Organism: Maribellus comscasis (Prokaryotes > Bacteria > Bacteroidota > Maribellus)
Derived from the reference map by orthology, which does not show that the pathway is active here.
Class: Metabolism > Metabolism of cofactors and vitamins

Ubiquinone (UQ), also called coenzyme Q, and plastoquinone (PQ) are electron carriers in oxidative phosphorylation and photosynthesis, respectively. The quinoid nucleus of ubiquinone is derived from the shikimate pathway; 4-hydroxybenzoate is directly formed from chorismate in bacteria, while it can be formed from either chorismate or tyrosine in yeast. The following biosynthesis of terpenoid moiety involves reactions of prenylation, decarboxylation, and three hydroxylations alternating with three methylations. The order of these reactions are somewhat different between bacteria and yeast. Phylloquinone (vitamin K1), menaquinone (vitamin K2), and tocopherol (vitamin E) are fat-soluble vitamins. Phylloquinone is a compound present in all photosynthetic plants serving as a cofactor for photosystem I-mediated electron transport. Menaquinone is an obligatory component of the electron-transfer pathway in bacteria.

Menaquinone biosynthesis, chorismate (+ polyprenyl-PP) => menaquinol (module M00116, partly present)
Step 1: Chorismate <=> Isochorismate (R01717, EC 5.4.4.2). Catalysed by isochorismate synthase: GM418_13750.
Step 2: Isochorismate => 2-Succinyl-5-enolpyruvyl-6-hydroxy-3-cyclohexene-1-carboxylate. Isochorismate + 2-Oxoglutarate <=> 2-Succinyl-5-enolpyruvyl-6-hydroxy-3-cyclohexene-1-carboxylate + CO2 (R08165, EC 2.2.1.9). Catalysed by 2-succinyl-5-enolpyruvyl-6-hydroxy-3-cyclohexene-1-carboxylate synthase: menD (GM418_13755).
Step 3: 2-Succinyl-5-enolpyruvyl-6-hydroxy-3-cyclohexene-1-carboxylate => (1R,6R)-6-Hydroxy-2-succinylcyclohexa-2,4-diene-1-carboxylate. Reaction R08166. No gene is listed for this step.
Step 4: (1R,6R)-6-Hydroxy-2-succinylcyclohexa-2,4-diene-1-carboxylate => 2-Succinylbenzoate. 2-Succinylbenzoate + H2O <=> (1R,6R)-6-Hydroxy-2-succinylcyclohexa-2,4-diene-1-carboxylate (R04031, EC 4.2.1.113). Catalysed by o-succinylbenzoate synthase: menC (GM418_13770).
Step 5: 2-Succinylbenzoate => 2-Succinylbenzoyl-CoA. ATP + 2-Succinylbenzoate + CoA <=> AMP + Diphosphate + 2-Succinylbenzoyl-CoA (R04030, EC 6.2.1.26). Catalysed by o-succinylbenzoate---CoA ligase: GM418_13775.
Step 6: 2-Succinylbenzoyl-CoA <=> 1,4-Dihydroxy-2-naphthoyl-CoA. 2-Succinylbenzoyl-CoA <=> 1,4-Dihydroxy-2-naphthoyl-CoA + H2O (R07263, EC 4.1.3.36). Catalysed by naphthoate synthase: menB (GM418_13760).
Step 7: 1,4-Dihydroxy-2-naphthoyl-CoA => 1,4-Dihydroxy-2-naphthoate. 1,4-Dihydroxy-2-naphthoyl-CoA + H2O <=> 1,4-Dihydroxy-2-naphthoate + CoA (R07262, EC 3.1.2.28). Catalysed by 1,4-dihydroxy-2-naphthoyl-CoA hydrolase: GM418_13745.
Step 8: 1,4-Dihydroxy-2-naphthoate + all-trans-Polyprenyl diphosphate => Demethylmenaquinol. all-trans-Polyprenyl diphosphate + 1,4-Dihydroxy-2-naphthoate <=> Demethylmenaquinol + Diphosphate + CO2 (R10757, EC 2.5.1.74). Catalysed by 1,4-dihydroxy-2-naphthoate polyprenyltransferase: GM418_13765.
Step 9: Demethylmenaquinol => Menaquinol. Demethylmenaquinol + S-Adenosyl-L-methionine <=> Menaquinol + S-Adenosyl-L-homocysteine (R09736, EC 2.1.1.163). Catalysed by demethylmenaquinone methyltransferase / 2-methoxy-6-polyprenyl-1,4-benzoquinol methylase: ubiE (GM418_05345).

Further reactions
- 2-Methoxy-6-all-trans-polyprenyl-1,4-benzoquinol => 5-Methoxy-2-methyl-3-(all-trans-polyprenyl)benzene-1,4-diol. S-Adenosyl-L-methionine + 2-Methoxy-6-all-trans-polyprenyl-1,4-benzoquinol <=> S-Adenosyl-L-homocysteine + 5-Methoxy-2-methyl-3-(all-trans-polyprenyl)benzene-1,4-diol (R09737, EC 2.1.1.201). Catalysed by demethylmenaquinone methyltransferase / 2-methoxy-6-polyprenyl-1,4-benzoquinol methylase: ubiE.
- 6-Amino-6-deoxyfutalosine => Futalosine. 6-Amino-6-deoxyfutalosine + H2O <=> Futalosine + Ammonia (R10695, EC 3.5.4.40). Catalysed by aminodeoxyfutalosine deaminase: GM418_12240.
- Futalosine => Dehypoxanthine futalosine. Futalosine + H2O <=> Dehypoxanthine futalosine + Hypoxanthine (R08587, EC 3.2.2.26). Catalysed by futalosine hydrolase: mqnB (GM418_04875).
- Phylloquinone => Phylloquinol. Phylloquinone + NADH + H+ <=> Phylloquinol + NAD+ (R03816, EC 1.6.5.2). Catalysed by NAD(P)H dehydrogenase (quinone): GM418_05160; NAD(P)H dehydrogenase (quinone): GM418_05195, GM418_18755, GM418_20040.
- Menaquinone => Menaquinol. Menaquinone + H+ + NADH <=> Menaquinol + NAD+ (R02964, EC 1.6.5.2). Catalysed by NAD(P)H dehydrogenase (quinone): GM418_05160; NAD(P)H dehydrogenase (quinone): GM418_05195, GM418_18755, GM418_20040.
- 2-Polyprenyl-6-methoxy-1,4-benzoquinone + S-Adenosyl-L-methionine <=> 2-Polyprenyl-3-methyl-6-methoxy-1,4-benzoquinone + S-Adenosyl-L-homocysteine (R08774). Catalysed by demethylmenaquinone methyltransferase / 2-methoxy-6-polyprenyl-1,4-benzoquinol methylase: ubiE.

Compounds on the reference map, across all species
L-Tyrosine; 4-Hydroxybenzoate; p-Coumaroyl-CoA; Chorismate; Geranyl diphosphate; Geranylgeranyl diphosphate; Ubiquinol; trans-Cinnamate; Homogentisate; 4-Coumarate; Menaquinone; Isochorismate; 3-(4-Hydroxyphenyl)pyruvate; Phylloquinone; alpha-Tocopherol; gamma-Tocopherol; 2-Succinylbenzoate; 4-Hydroxybenzoyl-CoA; 2-Succinylbenzoyl-CoA; Phylloquinol; 1,4-Dihydroxy-2-naphthoate; (R)-3-(4-Hydroxyphenyl)lactate; 4-(beta-D-Glucosyloxy)benzoate; all-trans-Nonaprenyl diphosphate; Phytyl diphosphate; 2-Polyprenylphenol; (1R,6R)-6-Hydroxy-2-succinylcyclohexa-2,4-diene-1-carboxylate; Menaquinol; all-trans-Polyprenyl diphosphate; 4-Hydroxy-3-polyprenylbenzoate; Vitamin K1 epoxide; Spirodilactone; Geranylhydroquinone; 2-Phytyl-1,4-naphthoquinone; delta-Tocopherol; beta-Tocopherol; alpha-Tocotrienol; beta-Tocotrienol; gamma-Tocotrienol; delta-Tocotrienol; 1,4-Dihydroxy-2-naphthoyl-CoA; 2-Methyl-6-phytylquinol; 2,3-Dimethyl-5-phytylquinol; 2-Succinyl-5-enolpyruvyl-6-hydroxy-3-cyclohexene-1-carboxylate; Plastoquinol-9; Futalosine; Dehypoxanthine futalosine; Cyclic dehypoxanthine futalosine; 1,4-Dihydroxy-6-naphthoate; Shikonin; 2-Polyprenyl-6-hydroxyphenol; 2-Polyprenyl-6-methoxyphenol; 3,4-Dihydroxy-5-polyprenylbenzoate; 3-Methoxy-4-hydroxy-5-polyprenylbenzoate; 2-Methyl-6-solanyl-1,4-benzoquinol; Geranyl-hydroxybenzoate; 3''-Hydroxy-geranylhydroquinone; Deoxyshikonin; Dihydroechinofuran; Dihydroshikonofuran; Demethylmenaquinol; 2-Methoxy-6-all-trans-polyprenyl-1,4-benzoquinol; 5-Methoxy-2-methyl-3-(all-trans-polyprenyl)benzene-1,4-diol; 2,3-Epoxymenaquinone; 6-Geranylgeranyl-2-methylbenzene-1,4-diol; 6-Geranylgeranyl-2,3-dimethylbenzene-1,4-diol; 3-[(1-Carboxyvinyl)oxy]benzoate; 6-Amino-6-deoxyfutalosine; Demethylphylloquinol; 3-Demethylubiquinol; 2-Carboxy-1,4-naphthoquinone

Related pathways
- Oxidative phosphorylation; Phenylalanine, tyrosine and tryptophan biosynthesis; Terpenoid backbone biosynthesis
